Organism: Streptomyces griseoloalbus. Proteins placed by automatic annotation (unreviewed entries).

Sub-pathway: chorismate from D-erythrose 4-phosphate and phosphoenolpyruvate
Step 1 of 7: 3-deoxy-7-phosphoheptulonate synthase (EC 2.5.1.54). Genes: FHS32_003385 (A0A7W8BS36), FHS32_005595 (A0A7W8BVA6)
  D-erythrose 4-phosphate + phosphoenolpyruvate + H2O = 7-phospho-2-dehydro-3-deoxy-D-arabino-heptonate + phosphate [RHEA:14717]
Step 2 of 7: 3-dehydroquinate synthase (EC 4.2.3.4). Genes: aroB (FHS32_005589, A0A7W8BSI6), aroB (FHS32_005908, A0A7W8BT42)
  7-phospho-2-dehydro-3-deoxy-D-arabino-heptonate = 3-dehydroquinate + phosphate [RHEA:21968]
Step 3 of 7: 3-dehydroquinate dehydratase (EC 4.2.1.10). Genes: aroQ (FHS32_003547, A0A7W8BQW8)
  3-dehydroquinate = 3-dehydroshikimate + H2O [RHEA:21096]
Step 5 of 7: shikimate kinase (EC 2.7.1.71). Genes: aroK (FHS32_005907, A0A7W8BT34), aroK (FHS32_005590, A0A7W8BU56)
  shikimate + ATP = 3-phosphoshikimate + ADP + H(+) [RHEA:13121]
Step 6 of 7: 3-phosphoshikimate 1-carboxyvinyltransferase (EC 2.5.1.19). Genes: aroA (FHS32_004842, A0A7W8BRH5), aroA (FHS32_005592, A0A7W8BSH8)
  3-phosphoshikimate + phosphoenolpyruvate = 5-O-(1-carboxyvinyl)-3-phosphoshikimate + phosphate [RHEA:21256]
Step 7 of 7: chorismate synthase (EC 4.2.3.5). Genes: aroC (FHS32_005591, A0A7W8BSI2), aroC (FHS32_005906, A0A7W8BUT1)
  5-O-(1-carboxyvinyl)-3-phosphoshikimate = chorismate + phosphate [RHEA:21020]

Pathway: chorismate biosynthesis (metabolic intermediate biosynthesis) in Streptomyces griseoloalbus.
